AGORA2 Anaerococcus senegalensis JC48: Fructose and mannose metabolism
Organism: Anaerococcus senegalensis JC48
5 reactions and 7 genes.

- D-Fructose 1-phosphate <-> Dihydroxyacetone phosphate + D-Glyceraldehyde in the cytosol. D-Fructose 1-Phosphate D-Glyceraldehyde-3-Phosphate-Lyase (EC 4.1.2.13), encoded by ASHG_RS05020 or ASHG_RS04555 or ASHG_RS00805.
- ATP + D-Mannose -> ADP + H+ + D-Mannose 6-phosphate in the cytosol. Hexokinase (D-Mannose:ATP) (EC 2.7.1.1, 2.7.1.7), no gene assigned.
- D-Mannose 6-phosphate <-> D-Fructose 6-phosphate in the cytosol. Mannose-6-Phosphate Isomerase (EC 5.3.1.8), encoded by ASHG_RS08300.
- NAD+ + D-Sorbitol 6-phosphate <-> D-Fructose 6-phosphate + H+ + NADH in the cytosol. sorbitol-6-phosphate dehydrogenase (EC 1.1.1.140), encoded by ASHG_RS07415 or ASHG_RS05695.
- ATP + D-Fructose -> ADP + D-Fructose 6-phosphate + H+ in the cytosol. Hexokinase (D-Fructose:ATP) (EC 2.7.1.1, 2.7.1.4), encoded by ASHG_RS05880.

Genes: ASHG_RS05020, ASHG_RS04555, ASHG_RS00805, ASHG_RS05880, ASHG_RS08300, ASHG_RS07415, ASHG_RS05695